Glycerol degradation via glycerol kinase pathway in Oreochromis aureus

Class: Polyol metabolism. Proteins placed by automatic annotation (unreviewed entries).

Sub-pathway: sn-glycerol 3-phosphate from glycerol
Step 1 of 1: glycerol kinase (EC 2.7.1.30). Genes: GK3P (A0A668T5T0)
  glycerol + ATP = sn-glycerol 3-phosphate + ADP + H(+) [RHEA:21644]

Not placed at a step:
Other members. Genes: GK3P (A0A668T3M9), GK5 (A0A668UCE8)
